phosphatidate biosynthesis (yeast)

Organism: Prunus avium
Source: SweetcherryCyc enzyme list, placed on PMN pathways by enzyme name (computationally predicted pathway/genome database)

Identifier: PWY-7411
Pathway class: Phospholipid Biosynthesis
Linked pathways: glycerone phosphate -> glycolysis; bisoleoyl phosphatidate -> phospholipid remodeling (phosphatidate) -> diacylglycerol and triacylglycerol biosynthesis -> CDP-diacylglycerol biosynthesis I
Evidence in the reference record: experimental
References: PMID 22910056, 21275641, 9370313, 10617610, 11544256, 1499720, 19150427, 2542283, 9401016, 10049376, 20332534, 16135509, 16267052, 20016004, 8408076, 1767529, 22090344

Summary (from the reference record of this pathway):
Phosphatidate (PA) is a central metabolite for the biosynthesis of triacylglycerols and major phospholipids such as phosphatidylcholine (PC), phosphatidylethanolamine (PE), phosphatidylserine (PS) and phosphatidylinositol (PI), the latter being synthesized through the metabolization of PA via the CDP-diacylglycerol pathway (see CDP-diacylglycerol biosynthesis I) [PMID 20332534]. Phosphatidate is known to be synthesized in yeast [PMID 10049376, 9401016] and mammals [PMID 9370313] by two pathways, one pathway takes the route via sn-glycerol 3-phosphate (G3P) (see phosphatidate biosynthesis II (the glycerol-3-phosphate pathway)) and the other pathway produces phosphatidate through glycerone phosphate (DHAP) (see phosphatidate biosynthesis I (the dihydroxyacetone pathway)). 

The impact of phosphatidate on the regulation of phospholipid biosynthesis has been under investigation for some time. It could be demonstrated that the transcriptional regulation of gene expression in Saccharomyces cerevisiae is subject to the content of phosphatidate in the cell which controls the biochemistry of enzymes active in the synthesis of phospholipids [PMID 21275641]. The formation of diacylglycerol (DAG), a precursor for triacylglycerol (TAG) and phospholipid biosynthesis, is catalyzed both by the triacylglycerol lipase TGL4 [PMID 16135509] and phosphatidate phosphatase PAH1 [PMID 2542283], the former catalyzing the degradation of TAG and the latter forming DAG by dephosphorylation of phosphatidate (PA). Both enzymes are regulated in their activity through a cyclin-dependent kinase (CDK1/CDC28) which phosphorylates both enzymes resulting in the activation of TGL4 and inactivation of PAH1 indicating their control of the flux in the DAG/TAG pathway, the gateway to phospholipids synthesis [PMID 19150427, 22910056]. 

In the G3P pathway glycerone phosphate is reduced to sn-glycerol 3-phosphate which is catalyzed by the NAD-dependent glycerol-3-phosphate dehydrogenase encoded in yeast by GPD1 [PMID 1499720]. Glycerol-3-phosphate is then the substrate for the two enzymes expressing dual glycerol-3-phosphate O-acyltransferase/dihydroxyacetone phosphate acyltransferase activity, i.e. SCT1p and GPT2p [PMID 11544256] which results in the formation of an lyso-phosphatidate. In the DHAP branch the latter enzymes also catalyze the esterification of glycerone phosphate with a fatty acid forming a lyso-glycerone phosphate which is subsequently reduced by the 1-acyl dihydroxyacetone phosphate reductase encoded by AYR1 [PMID 10617610] yielding the corresponding lyso-phosphatidate. In the last step of the pathway lyso-phosphatidate undergoes another acylation which forms the key product for phospholipid biosynthesis, i.e. phosphatidate. Because of the central metabolic position of phosphatidate it is not unexpected that many of the lyso-phospholipid acyltransferases accept lyso-phosphatidate, e.g. 1-oleoyl-sn-glycerol 3-phosphate as substrate and re-esterify it to the corresponding phosphatidate molecular species, e.g. bisoleoyl phosphatidate with varying efficiency. Besides the triacylglycerol lipases TGL4p [PMID 16135509, 16267052, 20332534] and TGL5p [PMID 16135509, 20016004] which also demonstrated oleoyl-CoA:lysophosphatidate acyltransferase (LPAT) activity the major LPATs in Saccharomyces cerevisiae are SLC1p [PMID 8408076, 1767529] and LOA1p [PMID 22090344] which have both a dual location at the endoplasmatic reticulum and lipid droplets in the yeast cell.

Reaction steps:
1. glycerone phosphate + oleoyl-CoA => 1-oleoyl-2-lyso-glycerone phosphate + coenzyme A (EC 2.3.1.42; RXN-15044)
   no enzyme is linked to this step in the database
2. 1-oleoyl-2-lyso-glycerone phosphate + NADPH + H+ => 1-oleoyl-sn-glycerol 3-phosphate + NADP+ (EC 1.1.1.101; RXN-15046)
   no enzyme is linked to this step in the database
   follows step 4
3. 1-oleoyl-sn-glycerol 3-phosphate + oleoyl-CoA => bisoleoyl phosphatidate + coenzyme A (EC 2.3.1.51; RXN-15043)
   no enzyme is linked to this step in the database
   follows step 4
4. sn-glycerol 3-phosphate + oleoyl-CoA => 1-oleoyl-sn-glycerol 3-phosphate + coenzyme A (EC 2.3.1.15; RXN-15045)
   no enzyme is linked to this step in the database
   follows step 5
5. glycerone phosphate + NADH + H+ => sn-glycerol 3-phosphate + NAD+ (EC 1.1.1.8; 1.1.1.8-RXN)
   enzyme: glycerol 3-phosphate dehydrogenase, encoded by PAV_SC0000040.1_G880.1.MK, PAV_SC0000096.1_G310.1.MK, PAV_SC0001582.1_G360.1.MK, PAV_CO4037595.1_G010.1.MK, PAV_SC0000507.1_G080.1.MK
   enzyme: Glycerol-3-phosphate dehydrogenase, encoded by PAV_SC0002968.1_G180.1.MK

Genes (6): GPDHP, GPDHC1, GLY1, PAV_CO4037595.1_G010.1.MK, PAV_SC0000507.1_G080.1.MK, SDP6
